Organism: Circinella minor. Proteins placed by automatic annotation (unreviewed entries).

Member: 2-(3-amino-3-carboxypropyl)histidine synthase (EC 2.5.1.108). Genes: INT45_004329 (A0A8H7SF96)
  L-histidyl-[translation elongation factor 2] + S-adenosyl-L-methionine = 2-[(3S)-amino-3-carboxypropyl]-L-histidyl-[translation elongation factor 2] + S-methyl-5'-thioadenosine + H(+) [RHEA:36783]
Member: diphthine methyl ester synthase (EC 2.1.1.314). Genes: INT45_011944 (A0A8H7SF16)
  2-[(3S)-amino-3-carboxypropyl]-L-histidyl-[translation elongation factor 2] + 4 S-adenosyl-L-methionine = diphthine methyl ester-[translation elongation factor 2] + 4 S-adenosyl-L-homocysteine + 3 H(+) [RHEA:42652]
Member. Genes: INT45_012230 (A0A8H7RV46)
  [3Fe-4S](1+)-[protein] + Fe(2+)-[Dph3] = [3Fe-4S](0)-[protein] + Fe(3+)-[Dph3] [RHEA:71235]
  2 [3Fe-4S](0)-[protein] + 2 Fe(2+)-[Dph3] + NADH = 2 [4Fe-4S](1+)-[protein] + 2 [Dph3] + NAD(+) + H(+) [RHEA:71239]
Other members. Genes: INT45_005593 (A0A8H7S9N6), INT45_005228 (A0A8H7VM13)

Pathway: peptidyl-diphthamide biosynthesis (protein modification) in Circinella minor.
